Organism: Granulicella sibirica. Proteins placed by automatic annotation (unreviewed entries).

Member: glucose-1-phosphate adenylyltransferase (EC 2.7.7.27). Genes: glgC (GRAN_0938, A0A4Q0T699)
  alpha-D-glucose 1-phosphate + ATP + H(+) = ADP-alpha-D-glucose + diphosphate [RHEA:12120]

Pathway: glycogen biosynthesis (glycan biosynthesis) in Granulicella sibirica.
